Propanoate metabolism - Thermococcus barophilus
KEGG pathway tba00640
Organism: Thermococcus barophilus (Prokaryotes > Archaea > Methanobacteriota > Thermococcus)
Genes are placed on KEGG's reference pathway by orthology. The organism may not use every step.
Only part of this genome's gene assignments is listed here.
Class: Metabolism > Carbohydrate metabolism

Propanoyl-CoA metabolism, propanoyl-CoA => succinyl-CoA (module M00741, partly present)
1) Propanoyl-CoA => (S)-Methylmalonyl-CoA. Reaction R01859.
2) (S)-Methylmalonyl-CoA <=> (R)-Methylmalonyl-CoA. (R)-Methylmalonyl-CoA <=> (S)-Methylmalonyl-CoA (R02765, EC 5.1.99.1). Catalysed by methylmalonyl-CoA/ethylmalonyl-CoA epimerase: TERMP_01057.
3) (R)-Methylmalonyl-CoA <=> Succinyl-CoA (R00833, EC 5.4.99.2). Catalysed by methylmalonyl-CoA mutase, N-terminal domain: TERMP_01292; methylmalonyl-CoA mutase, C-terminal domain: TERMP_01059.

Further reactions
  Propanoate <=> Propanoyl-CoA. ATP + Propanoate + CoA <=> ADP + Orthophosphate + Propanoyl-CoA (R00920, EC 6.2.1.13). Catalysed by acetate---CoA ligase (ADP-forming) subunit alpha: TERMP_01102, TERMP_01174, TERMP_01316, TERMP_01887; acetate---CoA ligase (ADP-forming) subunit beta: TERMP_00768, TERMP_01173.
  Propanoyl-CoA => 2-Oxobutanoate. 2 Oxidized ferredoxin + 2-Oxobutanoate + CoA <=> 2 Reduced ferredoxin + Propanoyl-CoA + CO2 + 2 H+ (R01199, EC 1.2.7.1). Catalysed by pyruvate ferredoxin oxidoreductase alpha subunit: TERMP_01555; pyruvate ferredoxin oxidoreductase beta subunit: TERMP_01554; pyruvate ferredoxin oxidoreductase delta subunit: TERMP_01556; 2-oxoisovalerate/pyruvate ferredoxin oxidoreductase gamma subunit: TERMP_01560.
  Propanoate <=> Propanoyl-CoA. Acetyl-CoA + Propanoate <=> Acetate + Propanoyl-CoA (R00928, EC 2.8.3.1). Catalysed by propionate CoA-transferase: TERMP_00997.
  beta-Alanine <=> 3-Oxopropanoate. beta-Alanine + 2-Oxoglutarate <=> 3-Oxopropanoate + L-Glutamate (R00908, EC 2.6.1.19). Catalysed by 4-aminobutyrate aminotransferase: TERMP_01278, TERMP_01538, TERMP_01718.
  (S)-Lactate <=> Lactoyl-CoA. Lactoyl-CoA + Propanoate <=> (S)-Lactate + Propanoyl-CoA (R01449, EC 2.8.3.1). Catalysed by propionate CoA-transferase: TERMP_00997.
